A KEGG organism pathway
Organism: Moellerella wisconsensis (Prokaryotes > Bacteria > Enterobacteria > Moellerella)
The steps and any description are KEGG's general ones. This genome's genes are matched to them by orthology.

## Reactions
  UDP-glucose <=> UDP-glucuronate. UDP-glucose + H2O + 2 NAD+ <=> UDP-glucuronate + 2 NADH + 2 H+ (R00286, EC 1.1.1.22). Catalysed by UDPglucose 6-dehydrogenase: MNY66_11795, MNY66_15630.
  D-Xylulose <=> D-Xylulose 5-phosphate. ATP + D-Xylulose <=> ADP + D-Xylulose 5-phosphate (R01639, EC 2.7.1.17). Catalysed by xylulokinase: xylB (MNY66_06700).
  D-Glucose 1-phosphate => UDP-glucose. UTP + D-Glucose 1-phosphate <=> Diphosphate + UDP-glucose (R00289, EC 2.7.7.9). Catalysed by UTP--glucose-1-phosphate uridylyltransferase: galU (MNY66_08530).
  5-Dehydro-4-deoxy-D-glucuronate <=> (4S)-4,6-Dihydroxy-2,5-dioxohexanoate (R04383, EC 5.3.1.17). Catalysed by 4-deoxy-L-threo-5-hexosulose-uronate ketol-isomerase: kduI (MNY66_11490).
  2-Dehydro-3-deoxy-D-gluconate <=> (4S)-4,6-Dihydroxy-2,5-dioxohexanoate. 2-Dehydro-3-deoxy-D-gluconate + NAD+ <=> (4S)-4,6-Dihydroxy-2,5-dioxohexanoate + NADH + H+ (R01542, EC 1.1.1.127). Catalysed by 2-dehydro-3-deoxy-D-gluconate 5-dehydrogenase: kduD (MNY66_11485), kduD (MNY66_01510).
  D-Ribulose 5-phosphate <=> D-Xylulose 5-phosphate (R01529, EC 5.1.3.1). Catalysed by ribulose-phosphate 3-epimerase: rpe (MNY66_00290).
  D-Ribulose <=> D-Ribulose 5-phosphate. ATP + D-Ribulose <=> ADP + D-Ribulose 5-phosphate (R01526, EC 2.7.1.47). Catalysed by D-ribulokinase: MNY66_08140.
  Ribitol <=> D-Ribulose. Ribitol + NAD+ <=> D-Ribulose + NADH + H+ (R01895, EC 1.1.1.56). Catalysed by ribitol 2-dehydrogenase: MNY66_08145.
  D-Arabitol <=> D-Xylulose. D-Arabitol + NAD+ <=> D-Xylulose + NADH + H+ (R05604, EC 1.1.1.11). Catalysed by D-arabinitol 4-dehydrogenase: MNY66_06695.

Name of this pathway: Pentose and glucuronate interconversions - Moellerella wisconsensis
KEGG pathway mwi00040
Class: Metabolism > Carbohydrate metabolism
